# Cytoskeleton organisation > actin and tubulin folding > CCT chaperonin folding complex > subunit zeta (CCT6)

Organism: Saccharum spontaneum
Source: MapMan bin assignment (PLAZA 5.0)

Genes assigned to this bin (2):
- Sspon.02G0032960-2C
- Sspon.02G0032960-1B

Identifier: 20.3.1.6
Parent bin: Cytoskeleton organisation > actin and tubulin folding > CCT chaperonin folding complex
